AGE-RAGE signaling pathway in diabetic complications in Eremothecium sinecaudum
Subsystem of ecModel_batch (Yeast-Species-GEMs, ec_Eremothecium_sinecaudum_GEM), a genome-scale metabolic model of Eremothecium sinecaudum. It holds 16 reactions and 1 gene.

- H2O + 1-phosphatidyl-1D-myo-inositol 4,5-bisphosphate (1-16:0, 2-16:1) + 3.2023e-07 prot_A0A0X8HRL3 -> H+ + diglyceride (1-16:0, 2-16:1) + 1D-myo-inositol 1,4,5-trisphosphate in the cytoplasm. PI 4,5-P2 phospholipase C (1-16:0, 2-16:1), cytoplasm (No1), encoded by PLC1 [A0A0X8HRL3_9SACH].
- H2O + 1-phosphatidyl-1D-myo-inositol 4,5-bisphosphate (1-16:1, 2-16:1) + 3.2023e-07 prot_A0A0X8HRL3 -> H+ + 1D-myo-inositol 1,4,5-trisphosphate + diglyceride (1-16:1, 2-16:1) in the cytoplasm. PI 4,5-P2 phospholipase C (1-16:1, 2-16:1), cytoplasm (No1), encoded by PLC1 [A0A0X8HRL3_9SACH].
- H2O + 1-phosphatidyl-1D-myo-inositol 4,5-bisphosphate (1-18:0, 2-16:1) + 3.2023e-07 prot_A0A0X8HRL3 -> H+ + 1D-myo-inositol 1,4,5-trisphosphate + diglyceride (1-18:0, 2-16:1) in the cytoplasm. PI 4,5-P2 phospholipase C (1-18:0, 2-16:1), cytoplasm (No1), encoded by PLC1 [A0A0X8HRL3_9SACH].
- H2O + 1-phosphatidyl-1D-myo-inositol 4,5-bisphosphate (1-18:1, 2-16:1) + 3.2023e-07 prot_A0A0X8HRL3 -> H+ + 1D-myo-inositol 1,4,5-trisphosphate + diglyceride (1-18:1, 2-16:1) in the cytoplasm. PI 4,5-P2 phospholipase C (1-18:1, 2-16:1), cytoplasm (No1), encoded by PLC1 [A0A0X8HRL3_9SACH].
- H2O + 1-phosphatidyl-1D-myo-inositol 4,5-bisphosphate (1-16:0, 2-18:1) + 3.2023e-07 prot_A0A0X8HRL3 -> H+ + 1D-myo-inositol 1,4,5-trisphosphate + diglyceride (1-16:0, 2-18:1) in the cytoplasm. PI 4,5-P2 phospholipase C (1-16:0, 2-18:1), cytoplasm (No1), encoded by PLC1 [A0A0X8HRL3_9SACH].
- H2O + 1-phosphatidyl-1D-myo-inositol 4,5-bisphosphate (1-16:1, 2-18:1) + 3.2023e-07 prot_A0A0X8HRL3 -> H+ + 1D-myo-inositol 1,4,5-trisphosphate + diglyceride (1-16:1, 2-18:1) in the cytoplasm. PI 4,5-P2 phospholipase C (1-16:1, 2-18:1), cytoplasm (No1), encoded by PLC1 [A0A0X8HRL3_9SACH].
- H2O + 1-phosphatidyl-1D-myo-inositol 4,5-bisphosphate (1-18:0, 2-18:1) + 3.2023e-07 prot_A0A0X8HRL3 -> H+ + 1D-myo-inositol 1,4,5-trisphosphate + diglyceride (1-18:0, 2-18:1) in the cytoplasm. PI 4,5-P2 phospholipase C (1-18:0, 2-18:1), cytoplasm (No1), encoded by PLC1 [A0A0X8HRL3_9SACH].
- H2O + 1-phosphatidyl-1D-myo-inositol 4,5-bisphosphate (1-18:1, 2-18:1) + 3.2023e-07 prot_A0A0X8HRL3 -> H+ + 1D-myo-inositol 1,4,5-trisphosphate + diglyceride (1-18:1, 2-18:1) in the cytoplasm. PI 4,5-P2 phospholipase C (1-18:1, 2-18:1), cytoplasm (No1), encoded by PLC1 [A0A0X8HRL3_9SACH].
- H2O [nucleus] + 1-phosphatidyl-1D-myo-inositol 4,5-bisphosphate (1-16:0, 2-16:1) [nucleus] + 3.2023e-07 prot_A0A0X8HRL3 [cytoplasm] -> 1D-myo-inositol 1,4,5-trisphosphate [nucleus] + H+ [nucleus] + diglyceride (1-16:0, 2-16:1) [nucleus]. PI 4,5-P2 phospholipase C (1-16:0, 2-16:1), nucleus (No1), encoded by PLC1 [A0A0X8HRL3_9SACH].
- H2O [nucleus] + 1-phosphatidyl-1D-myo-inositol 4,5-bisphosphate (1-16:1, 2-16:1) [nucleus] + 3.2023e-07 prot_A0A0X8HRL3 [cytoplasm] -> 1D-myo-inositol 1,4,5-trisphosphate [nucleus] + H+ [nucleus] + diglyceride (1-16:1, 2-16:1) [nucleus]. PI 4,5-P2 phospholipase C (1-16:1, 2-16:1), nucleus (No1), encoded by PLC1 [A0A0X8HRL3_9SACH].
- H2O [nucleus] + 1-phosphatidyl-1D-myo-inositol 4,5-bisphosphate (1-18:0, 2-16:1) [nucleus] + 3.2023e-07 prot_A0A0X8HRL3 [cytoplasm] -> 1D-myo-inositol 1,4,5-trisphosphate [nucleus] + H+ [nucleus] + diglyceride (1-18:0, 2-16:1) [nucleus]. PI 4,5-P2 phospholipase C (1-18:0, 2-16:1), nucleus (No1), encoded by PLC1 [A0A0X8HRL3_9SACH].
- H2O [nucleus] + 1-phosphatidyl-1D-myo-inositol 4,5-bisphosphate (1-18:1, 2-16:1) [nucleus] + 3.2023e-07 prot_A0A0X8HRL3 [cytoplasm] -> 1D-myo-inositol 1,4,5-trisphosphate [nucleus] + H+ [nucleus] + diglyceride (1-18:1, 2-16:1) [nucleus]. PI 4,5-P2 phospholipase C (1-18:1, 2-16:1), nucleus (No1), encoded by PLC1 [A0A0X8HRL3_9SACH].
- H2O [nucleus] + 1-phosphatidyl-1D-myo-inositol 4,5-bisphosphate (1-16:0, 2-18:1) [nucleus] + 3.2023e-07 prot_A0A0X8HRL3 [cytoplasm] -> 1D-myo-inositol 1,4,5-trisphosphate [nucleus] + H+ [nucleus] + diglyceride (1-16:0, 2-18:1) [nucleus]. PI 4,5-P2 phospholipase C (1-16:0, 2-18:1), nucleus (No1), encoded by PLC1 [A0A0X8HRL3_9SACH].
- H2O [nucleus] + 1-phosphatidyl-1D-myo-inositol 4,5-bisphosphate (1-16:1, 2-18:1) [nucleus] + 3.2023e-07 prot_A0A0X8HRL3 [cytoplasm] -> 1D-myo-inositol 1,4,5-trisphosphate [nucleus] + H+ [nucleus] + diglyceride (1-16:1, 2-18:1) [nucleus]. PI 4,5-P2 phospholipase C (1-16:1, 2-18:1), nucleus (No1), encoded by PLC1 [A0A0X8HRL3_9SACH].
- H2O [nucleus] + 1-phosphatidyl-1D-myo-inositol 4,5-bisphosphate (1-18:0, 2-18:1) [nucleus] + 3.2023e-07 prot_A0A0X8HRL3 [cytoplasm] -> 1D-myo-inositol 1,4,5-trisphosphate [nucleus] + H+ [nucleus] + diglyceride (1-18:0, 2-18:1) [nucleus]. PI 4,5-P2 phospholipase C (1-18:0, 2-18:1), nucleus (No1), encoded by PLC1 [A0A0X8HRL3_9SACH].
- H2O [nucleus] + 1-phosphatidyl-1D-myo-inositol 4,5-bisphosphate (1-18:1, 2-18:1) [nucleus] + 3.2023e-07 prot_A0A0X8HRL3 [cytoplasm] -> 1D-myo-inositol 1,4,5-trisphosphate [nucleus] + H+ [nucleus] + diglyceride (1-18:1, 2-18:1) [nucleus]. PI 4,5-P2 phospholipase C (1-18:1, 2-18:1), nucleus (No1), encoded by PLC1 [A0A0X8HRL3_9SACH].